L-phenylalanine degradation in Oryzias javanicus

Class: Amino-acid degradation. Proteins placed by automatic annotation (unreviewed entries).

Sub-pathway: acetoacetate and fumarate from L-phenylalanine
Step 1 of 6: phenylalanine 4-monooxygenase (EC 1.14.16.1). Genes: OJAV_G00222350 (A0A437C1D5)
  (6R)-L-erythro-5,6,7,8-tetrahydrobiopterin + L-phenylalanine + O2 = (4aS,6R)-4a-hydroxy-L-erythro-5,6,7,8-tetrahydrobiopterin + L-tyrosine [RHEA:20273]
Step 2 of 6: tyrosine transaminase (EC 2.6.1.5); aromatic-amino-acid transaminase (EC 2.6.1.57). Genes: OJAV_G00060860 (A0A3S2MR60)
  L-tyrosine + 2-oxoglutarate = 3-(4-hydroxyphenyl)pyruvate + L-glutamate [RHEA:15093]
Step 4 of 6: homogentisate 1,2-dioxygenase (EC 1.13.11.5). Genes: OJAV_G00198640 (A0A437C8V2)
  homogentisate + O2 = 4-maleylacetoacetate + H(+) [RHEA:15449]
Step 5 of 6: maleylacetoacetate isomerase (EC 5.2.1.2); glutathione transferase (EC 2.5.1.18). Genes: OJAV_G00213610 (A0A3S2PBI8)
  4-maleylacetoacetate = 4-fumarylacetoacetate [RHEA:14817]
  RX + glutathione = an S-substituted glutathione + a halide anion + H(+) [RHEA:16437]
Step 6 of 6: fumarylacetoacetase (EC 3.7.1.2). Genes: OJAV_G00027700 (A0A437DJG8)
  4-fumarylacetoacetate + H2O = acetoacetate + fumarate + H(+) [RHEA:10244]
